D-galactose degradation I (Leloir pathway)

Organism: Brassica oleracea var. capitata
Source: Boleracea_capitataCyc enzyme list, placed on PMN pathways by enzyme name (computationally predicted pathway/genome database)

Identifier: PWY-6317
Synonyms: Leloir pathway
Pathway class: Galactose Degradation
Linked pathways: β-D-galactopyranose -> lactose degradation III; α-D-glucopyranose 1-phosphate -> glucose and glucose-1-phosphate degradation; D-glucopyranose 6-phosphate -> glycolysis I (from glucose 6-phosphate)
Evidence in the reference record: experimental

Summary (from the reference record of this pathway):
Summary from MetaCyc: The enzymes of the Leloir pathway (here named galactose degradation I (Leloir pathway)) catalyze the conversion of D-galactose to the more metabolically versatile D-glucopyranose 6-phosphate. This pathway is required since galactose itself cannot be used for glycolysis directly. In most organisms five enzymes are required to catalyze this conversion: a galactose-1-epimerase, a galactokinase, a galactose-1-phosphate uridylyltransferase, a UDP-glucose 4-epimerase, and a β-phosphoglucomutase. Galactose-1-epimerase participates by producing the galactokinase substrate α-D-galactose from its β-anomer [PMID 8647345]. The only product of this pathway is β-D-glucose 6-phosphate. The other product, UDP-α-D-glucose, is consumed by galactose-1-phosphate uridylyltransferase, forming a cycle. The cycle requires an initial amount of UDP-α-D-glucose, which is produced by EC 2.7.7.9, UTP—glucose-1-phosphate uridylyltransferase. The only difference between this pathway and the one described in D-galactose degradation V (Leloir pathway) is at the end of the pathway. Here α-D-glucose 1-phosphate first mutarotates spontaneously to form β-D-glucose 1-phosphate, which is converted to β-D-glucose 6-phosphate by EC 5.4.2.6, β-phosphoglucomutase. In D-galactose degradation V (Leloir pathway) α-D-glucose 1-phosphate is converted directly to D-glucopyranose 6-phosphate by the action of EC 5.4.2.2, phosphoglucomutase (α-D-glucose-1,6-bisphosphate-dependent) or EC 5.4.2.5, phosphoglucomutase (glucose-cofactor).

Reactions in order:
1. UDP-α-D-galactose <=> UDP-α-D-glucose (EC 5.1.3.2; UDPGLUCEPIM-RXN)
   enzyme: UDP-glucose 4-epimerase, encoded by Bol029129, Bol006810, Bol007610, Bol018623, Bol042139, Bol009597, Bol008109
   follows step 4
2. β-D-galactopyranose => α-D-galactopyranose (EC 5.1.3.3; ALDOSE1EPIM-RXN)
   enzyme: aldose 1-epimerase, encoded by Bol010707, Bol024914, Bol034320, Bol030433, Bol013838, Bol026777, Bol030900
3. α-D-galactopyranose + ATP => H+ + α-D-galactose 1-phosphate + ADP (EC 2.7.1.6; GALACTOKIN-RXN)
   enzyme: galactokinase, encoded by Bol007610, Bol008109
4. UDP-α-D-glucose + α-D-galactose 1-phosphate => UDP-α-D-galactose + α-D-glucopyranose 1-phosphate (EC 2.7.7.12; GALACTURIDYLYLTRANS-RXN)
   no enzyme is linked to this step in the database
   follows step 1
5. α-D-glucopyranose 1-phosphate <=> D-glucopyranose 6-phosphate (EC 5.4.2.2; PHOSPHOGLUCMUT-RXN)
   enzyme: phosphoglucomutase, encoded by Bol029405, Bol036938, Bol021349, Bol028605, Bol016185

Genes (19): Bol029129, Bol006810, Bol007610, Bol018623, Bol042139, Bol009597, Bol008109, Bol010707, Bol024914, Bol034320, Bol030433, Bol013838, Bol026777, Bol030900, Bol029405, Bol036938, Bol021349, Bol028605, Bol016185
